Lipoprotein biosynthesis (N-acyl transfer) in Pedobacter cryophilus

Class: Protein modification. Proteins placed by automatic annotation (unreviewed entries).

Member: apolipoprotein N-acyltransferase (EC 2.3.1.269). Genes: lnt (FA046_00565, A0A4U1C741)
  N-terminal S-1,2-diacyl-sn-glyceryl-L-cysteinyl-[lipoprotein] + a glycerophospholipid = N-acyl-S-1,2-diacyl-sn-glyceryl-L-cysteinyl-[lipoprotein] + a 2-acyl-sn-glycero-3-phospholipid + H(+) [RHEA:48228]
